Metabolic network rhea_MYCS2 of Mycolicibacterium smegmatis (strain ATCC 700084 / mc(2)155) (Mycobacterium smegmatis): one group of reactions.

- adenosylhomocysteinase: S-adenosyl-L-homocysteine + H2O <=> adenosine + L-homocysteine [generic compartment 1]. Genes: MSMEG_1843

Group: Hydrolases: acting on carbon-sulfur bonds (EC 3.13)
